Pathway: Motor proteins - Kwoniella mangroviensis
KEGG pathway kmg04814
Organism: Kwoniella mangroviensis (Eukaryotes > Fungi > Basidiomycetes > Tremellomycetes)
The steps and any description are KEGG's general ones. This genome's genes are matched to them by orthology.
Class: Cellular Processes > Cell motility

Genes:
  I203_102121 (30163129): dynactin 1 [K04648]
  I203_105525 (30161148): actin beta/gamma 1 [K05692]
  I203_108260 (30164964): tubulin alpha [K07374]
  I203_106620 (30166696): tubulin beta [K07375]
  I203_101386 (30162836): myosin heavy chain 9/10/11/14 [K10352]
  I203_103849 (30163870): myosin I [K10356]
  I203_107543 (30162107): myosin V [K10357]
  I203_108391 (30165099): F-actin-capping protein subunit alpha [K10364]
  I203_108370 (30165077): F-actin-capping protein subunit beta [K10365]
  I203_106085 (30164374): tubulin gamma [K10389]
  I203_100562 (30166950): kinesin family member 1 [K10392]
  I203_107943 (30164651): kinesin family member 5 (plus-end-directed kinesin ATPase) [K10396; EC 5.6.1.3]
  I203_105008 (30159861): kinesin family member 11 [K10398]
  I203_104707 (30160161): kinesin family member 20 [K10402]
  I203_108141 (30164847): kinesin family member 22 [K10403]
  I203_105112 (30160749): kinesin family member C1 (minus-end-directed kinesin ATPase) [K10405; EC 5.6.1.4]
  I203_100092 (30167759): dynein cytoplasmic 1 heavy chain [K10413]
  I203_103088 (30167352): dynein cytoplasmic 1 intermediate chain [K10415]
  I203_100379 (30165563): dynein light chain LC8-type [K10418]
  I203_100123 (30167728): dynein light chain roadblock-type [K10419]
  I203_101157 (30162604): dynactin 4 [K10426]
  I203_104015 (30166131): dynactin 5 [K10427]
  I203_108070 (30164777): dynactin 6 [K10428]
  I203_101890 (30162899): centromeric protein E [K11498]
  I203_103948 (30166068): centromeric protein E [K11498]
  I203_104531 (30160337): myosin regulatory light chain 12 [K12757]
  I203_104554 (30160314): protein HOOK3 [K16536]
  I203_104314 (30160552): centractin [K16575]
  I203_102940 (30163731): actin-related protein 10 [K16576]
  I203_105162 (30160796): tropomyosin, fungi type [K17945]
